Pyrimidine salvage in Berkelbacteria bacterium GW2011 GWE1 39 12

Genome GCA_001029735.1 (Other_Bacteria); 1 of 11 orthologous groups present.

- NrdA, Ribonucleotide reductase alpha subunit (COG0209; EC 1.17.4.1): UT28_C0001G0009 (AKM81828.1, 813 aa)
Not found in this genome: Cdd (COG0295), SsnA (COG0402), Upp (COG0035), PyrR (COG2065), Udk (COG0572), DeoA (COG0213), NrdB (COG0208), Tdk (COG1435), Udp (COG2820), URH1 (COG1957)
